Organism: Mycobacterium aquaticum. Proteins placed by automatic annotation (unreviewed entries).

Member: apolipoprotein N-acyltransferase (EC 2.3.1.269). Genes: lnt (BST13_13740, A0A1X0B026)
  N-terminal S-1,2-diacyl-sn-glyceryl-L-cysteinyl-[lipoprotein] + a glycerophospholipid = N-acyl-S-1,2-diacyl-sn-glyceryl-L-cysteinyl-[lipoprotein] + a 2-acyl-sn-glycero-3-phospholipid + H(+) [RHEA:48228]

Pathway: lipoprotein biosynthesis (N-acyl transfer) (protein modification) in Mycobacterium aquaticum.
